L-kynurenine degradation in Opisthorchis viverrini

Class: Amino-acid degradation. Proteins placed by automatic annotation (unreviewed entries).

Sub-pathway: L-alanine and anthranilate from L-kynurenine
Step 1 of 1: kynureninase (EC 3.7.1.3). Genes: T265_04927 (A0A074ZMA1)
  3-hydroxy-L-kynurenine + H2O = 3-hydroxyanthranilate + L-alanine + H(+) [RHEA:25143]
  L-kynurenine + H2O = anthranilate + L-alanine + H(+) [RHEA:16813]

Not placed at a step:
Other members. Genes: T265_13324 (A0A074ZRI3), X801_09259 (A0A1S8WKT9), X801_04939 (A0A1S8WXL3)
